Organism: Micropruina glycogenica. Proteins placed by automatic annotation (unreviewed entries).

Member: molybdopterin molybdotransferase (EC 2.10.1.1). Genes: moaE (MPLG2_2607, A0A2N9JJL1), MPLG2_3822 (A0A2N9JMN5)
  adenylyl-molybdopterin + molybdate = Mo-molybdopterin + AMP + H(+) [RHEA:35047]
Member: GTP 3',8-cyclase (EC 4.1.99.22). Genes: moaA (MPLG2_3951, A0A2N9JN01)
  GTP + AH2 + S-adenosyl-L-methionine = (8S)-3',8-cyclo-7,8-dihydroguanosine 5'-triphosphate + 5'-deoxyadenosine + L-methionine + A + H(+) [RHEA:49576]
Other members. Genes: mog (MPLG2_2604, A0A2N9JHT0), moaC (MPLG2_2606, A0A2N9JIN6)

Pathway: molybdopterin biosynthesis (cofactor biosynthesis) in Micropruina glycogenica.
